Organism: Musa acuminata
Source: MapMan bin assignment (PLAZA 5.0)

Genes assigned to this bin (1):
- Ma03_g04060

MapMan bin: RNA processing > organelle machinery > RNA modification > C-to-U RNA editing > PPR-type RNA editing factor activities > RNA editing factor (OTP86)
Identifier: 16.11.3.3.4.51
Parent bin: RNA processing > organelle machinery > RNA modification > C-to-U RNA editing > PPR-type RNA editing factor activities
